ADP-L-glycero-beta-D-manno-heptose biosynthesis in Amantichitinum ursilacus

Class: Nucleotide-sugar biosynthesis. Proteins placed by automatic annotation (unreviewed entries).

Sub-pathway: ADP-L-glycero-beta-D-manno-heptose from D-glycero-beta-D-manno-heptose 7-phosphate
Step 4 of 4: ADP-glyceromanno-heptose 6-epimerase (EC 5.1.3.20). Genes: hldD (WG78_16930, A0A0N0GM25)
  ADP-D-glycero-beta-D-manno-heptose = ADP-L-glycero-beta-D-manno-heptose [RHEA:17577]
